EMBL GEMs Oleiagrimonas soli 3 5X: Sulfur metabolism
Organism: Oleiagrimonas soli 3 5X
5 reactions and 2 genes.
The model file names no subsystems; reactions are grouped by the subsystem or pathway that their identifiers have in BiGG, VMH, KEGG or MetaCyc, so a group may be only a fragment of its pathway.

1. Adenosine 5'-phosphosulfate reductase; (APSR), EC 1.8.4.10
   Adenosine 5'-phosphosulfate + Reduced thioredoxin => AMP + 2 H+ + Sulfite + Oxidized thioredoxin  (cytosol)
   Genes: WP_043099622.1

2. Thiosulfate Reductase (TSULR3e), EC 2.8.1.3
   2 Reduced glutathione + Thiosulfate <=> Oxidized glutathione + Hydrogen sulfide + Sulfite  (cytosol)

3. FMNH2 dependent monooxygenase (FDMOtau)
   Reduced FMN + O2 + Taurine => Aminoacetaldehyde + FMN + H+ + H2O + Sulfite  (cytosol)

4. Aminoacetaldehyde oxidation (ALDD31)
   Aminoacetaldehyde + H2O + NAD+ => Glycine + 2 H+ + NADH  (cytosol)
   Genes: WP_043099217.1

5. Metanesulfonate reductase  NADPH2 (MSULR), EC 1.8.2.2
   3 H2O + 3 NADP+ + Methanethiol <=> 4 H+ + Methanesulfonate + 3 NADPH  (cytosol)

Genes: WP_043099217.1, WP_043099622.1